A KEGG organism pathway
Organism: Tenebrio molitor (yellow mealworm) (Eukaryotes > Animals > Insects > Coleoptera)
Projected from a reference pathway through KEGG orthologs, so not all of it need apply to this organism.
Only part of this genome's gene assignments is listed here.

[Reactions]
Phenylpyruvate <=> L-Phenylalanine. L-Phenylalanine + 2-Oxoglutarate <=> Phenylpyruvate + L-Glutamate (R00694, EC 2.6.1.1, 2.6.1.5). Catalysed by tyrosine aminotransferase: Tat (138131454); aspartate aminotransferase, cytoplasmic: 138132215; aspartate aminotransferase, mitochondrial: Got2 (138130642).
3-(4-Hydroxyphenyl)pyruvate <=> L-Tyrosine. L-Tyrosine + 2-Oxoglutarate <=> 3-(4-Hydroxyphenyl)pyruvate + L-Glutamate (R00734, EC 2.6.1.1, 2.6.1.5). Catalysed by tyrosine aminotransferase: Tat; aspartate aminotransferase, cytoplasmic: 138132215; aspartate aminotransferase, mitochondrial: Got2.
L-Phenylalanine => L-Tyrosine. Tetrahydrobiopterin + L-Phenylalanine + Oxygen <=> Dihydrobiopterin + L-Tyrosine + H2O (R01795, EC 1.14.16.1). Catalysed by phenylalanine-4-hydroxylase: Hn (138128590).

Name of this pathway: Phenylalanine, tyrosine and tryptophan biosynthesis - Tenebrio molitor (yellow mealworm)
KEGG pathway tmol00400
Class: Metabolism > Amino acid metabolism
